MapMan bin: Phytohormone action > signalling peptides > NCRP (non-cysteine-rich-peptide) category > CLE-peptide activity
Species: Chenopodium quinoa
Database: MapMan bin assignment (MapMan store resource 546)
Identifier: 11.10.1.10
Parent bin: Phytohormone action > signalling peptides > NCRP (non-cysteine-rich-peptide) category
Child terms with annotated genes: Phytohormone action > signalling peptides > NCRP (non-cysteine-rich-peptide) category > CLE-peptide activity > CLE-precursor polypeptide (10)

Phytohormone action > signalling peptides > NCRP (non-cysteine-rich-peptide) category > CLE-peptide activity > CLE-precursor polypeptide (10):
aur62005138-ra aur62007944-ra aur62018327-ra aur62019551-ra aur62019556-ra aur62027032-ra aur62030559-ra aur62030876-ra aur62036091-ra aur62039441-ra
